Pathway: Valine, leucine and isoleucine biosynthesis - Acidithiobacillus ferriphilus
KEGG pathway afp00290
Organism: Acidithiobacillus ferriphilus (Prokaryotes > Bacteria > other Pseudomonadota > Acidithiobacillus)
Derived from the reference map by orthology, which does not show that the pathway is active here.
Class: Metabolism > Amino acid metabolism

Valine/isoleucine biosynthesis, pyruvate => valine / 2-oxobutanoate => isoleucine (module M00019, complete in this genome)
Step 1: Pyruvate => (S)-2-Acetolactate. (S)-2-Acetolactate + CO2 <=> 2 Pyruvate (R00226, EC 2.2.1.6). Catalysed by acetolactate synthase I/II/III large subunit: ilvB (K1Y48_10025); acetolactate synthase I/III small subunit: ilvN (K1Y48_10030).
Step 2: (S)-2-Acetolactate <=> 3-Hydroxy-3-methyl-2-oxobutanoic acid (R05071, EC 1.1.1.86). Catalysed by ketol-acid reductoisomerase: ilvC (K1Y48_10035).
Step 3: 3-Hydroxy-3-methyl-2-oxobutanoic acid <=> (R)-2,3-Dihydroxy-3-methylbutanoate. (R)-2,3-Dihydroxy-3-methylbutanoate + NADP+ <=> 3-Hydroxy-3-methyl-2-oxobutanoic acid + NADPH + H+ (R04440, EC 1.1.1.86). Catalysed by ketol-acid reductoisomerase: ilvC.
- Alternative to steps 2-3: (S)-2-Acetolactate => (R)-2,3-Dihydroxy-3-methylbutanoate. (R)-2,3-Dihydroxy-3-methylbutanoate + NADP+ <=> (S)-2-Acetolactate + NADPH + H+ (R04439, EC 1.1.1.86). Catalysed by ketol-acid reductoisomerase: ilvC.
Step 4: (R)-2,3-Dihydroxy-3-methylbutanoate => 3-Methyl-2-oxobutanoic acid. (R)-2,3-Dihydroxy-3-methylbutanoate <=> 3-Methyl-2-oxobutanoic acid + H2O (R04441, EC 4.2.1.9). Catalysed by dihydroxy-acid dehydratase: ilvD (K1Y48_01105), ilvD (K1Y48_06455).
Step 5: 3-Methyl-2-oxobutanoic acid => L-Valine. L-Valine + 2-Oxoglutarate <=> 3-Methyl-2-oxobutanoic acid + L-Glutamate (R01214, EC 2.6.1.42). Catalysed by branched-chain amino acid aminotransferase: K1Y48_09630.
Step 6: New starting compound: 2-Oxobutanoate => (S)-2-Aceto-2-hydroxybutanoate. Pyruvate + 2-Oxobutanoate <=> (S)-2-Aceto-2-hydroxybutanoate + CO2 (R08648, EC 2.2.1.6). Catalysed by acetolactate synthase I/II/III large subunit: ilvB; acetolactate synthase I/III small subunit: ilvN.
Step 7: (S)-2-Aceto-2-hydroxybutanoate <=> (R)-3-Hydroxy-3-methyl-2-oxopentanoate (R05069, EC 1.1.1.86). Catalysed by ketol-acid reductoisomerase: ilvC.
Step 8: (R)-3-Hydroxy-3-methyl-2-oxopentanoate <=> (R)-2,3-Dihydroxy-3-methylpentanoate. (R)-2,3-Dihydroxy-3-methylpentanoate + NADP+ <=> (R)-3-Hydroxy-3-methyl-2-oxopentanoate + NADPH + H+ (R05068, EC 1.1.1.86). Catalysed by ketol-acid reductoisomerase: ilvC.
Step 9: (R)-2,3-Dihydroxy-3-methylpentanoate => (S)-3-Methyl-2-oxopentanoic acid. (R)-2,3-Dihydroxy-3-methylpentanoate <=> (S)-3-Methyl-2-oxopentanoic acid + H2O (R05070, EC 4.2.1.9). Catalysed by dihydroxy-acid dehydratase: ilvD.
Step 10: (S)-3-Methyl-2-oxopentanoic acid => L-Isoleucine. L-Isoleucine + 2-Oxoglutarate <=> (S)-3-Methyl-2-oxopentanoic acid + L-Glutamate (R02199, EC 2.6.1.42). Catalysed by branched-chain amino acid aminotransferase: K1Y48_09630.

Leucine biosynthesis, 2-oxoisovalerate => 2-oxoisocaproate (module M00432, complete in this genome)
Step 1: 3-Methyl-2-oxobutanoic acid + Acetyl-CoA => alpha-Isopropylmalate. alpha-Isopropylmalate + CoA <=> Acetyl-CoA + 3-Methyl-2-oxobutanoic acid + H2O (R01213, EC 2.3.3.13). Catalysed by 2-isopropylmalate synthase: K1Y48_08795.
Step 2: alpha-Isopropylmalate <=> (2R,3S)-3-Isopropylmalate. alpha-Isopropylmalate <=> 2-Isopropylmaleate + H2O (R03968, EC 4.2.1.33). Catalysed by 3-isopropylmalate/(R)-2-methylmalate dehydratase large subunit: leuC (K1Y48_01680); 3-isopropylmalate/(R)-2-methylmalate dehydratase small subunit: leuD (K1Y48_01675). Then: (2R,3S)-3-Isopropylmalate <=> 2-Isopropylmaleate + H2O (R04001, EC 4.2.1.33). Catalysed by 3-isopropylmalate/(R)-2-methylmalate dehydratase large subunit: leuC; 3-isopropylmalate/(R)-2-methylmalate dehydratase small subunit: leuD.
Step 3: (2R,3S)-3-Isopropylmalate => 4-Methyl-2-oxopentanoate. (2R,3S)-3-Isopropylmalate + NAD+ <=> (2S)-2-Isopropyl-3-oxosuccinate + NADH + H+ (R04426, EC 1.1.1.85). Catalysed by 3-isopropylmalate dehydrogenase: leuB (K1Y48_00550). Then: 4-Methyl-2-oxopentanoate + CO2 <=> (2S)-2-Isopropyl-3-oxosuccinate (R01652). Non-enzymatic.

Isoleucine biosynthesis, pyruvate => 2-oxobutanoate (module M00535, partly present)
Step 1: Pyruvate => (R)-2-Methylmalate. Reaction R07399. No gene is listed for this step.
Step 2: (R)-2-Methylmalate => 2-Methylmaleate. (R)-2-Methylmalate <=> 2-Methylmaleate + H2O (R03896, EC 4.2.1.35). Catalysed by 3-isopropylmalate/(R)-2-methylmalate dehydratase large subunit: leuC; 3-isopropylmalate/(R)-2-methylmalate dehydratase small subunit: leuD.
Step 3: 2-Methylmaleate => D-erythro-3-Methylmalate. 2-Methylmaleate + H2O <=> D-erythro-3-Methylmalate (R03898, EC 4.2.1.35). Catalysed by 3-isopropylmalate/(R)-2-methylmalate dehydratase large subunit: leuC; 3-isopropylmalate/(R)-2-methylmalate dehydratase small subunit: leuD.
Step 4: D-erythro-3-Methylmalate => 2-Oxobutanoate. 2-Oxobutanoate + CO2 + NADH + H+ <=> D-erythro-3-Methylmalate + NAD+ (R00994, EC 1.1.1.85). Catalysed by 3-isopropylmalate dehydrogenase: leuB.

Further reactions
- L-Threonine => 2-Oxobutanoate. L-Threonine <=> 2-Oxobutanoate + Ammonia (R00996, EC 4.3.1.19). Catalysed by threonine dehydratase: ilvA (K1Y48_09915).
- L-Leucine <=> 4-Methyl-2-oxopentanoate. L-Leucine + 2-Oxoglutarate <=> 4-Methyl-2-oxopentanoate + L-Glutamate (R01090, EC 2.6.1.42). Catalysed by branched-chain amino acid aminotransferase: K1Y48_09630.

Modules complete in this genome
- Valine/isoleucine biosynthesis, pyruvate => valine / 2-oxobutanoate => isoleucine (M00019)
- Isoleucine biosynthesis, threonine => 2-oxobutanoate => isoleucine (M00570)
- Leucine biosynthesis, 2-oxoisovalerate => 2-oxoisocaproate (M00432)
